Organism: Brugia malayi. Proteins placed by automatic annotation (unreviewed entries).

Sub-pathway: N-acetyl-alpha-D-glucosamine 1-phosphate from alpha-D-glucosamine 6-phosphate (route I)
Step 1 of 2: glucosamine-phosphate N-acetyltransferase (EC 2.3.1.4). Genes: Bm1_31990 (Bm1682, A0A0J9Y2Z3), Bm1_31990 (A0A0K0J2G9)
  D-glucosamine 6-phosphate + acetyl-CoA = N-acetyl-D-glucosamine 6-phosphate + CoA + H(+) [RHEA:10292]
Step 2 of 2: phosphoacetylglucosamine mutase (EC 5.4.2.3). Genes: Bm13954 (A0A1P6BM06)
  N-acetyl-alpha-D-glucosamine 1-phosphate = N-acetyl-D-glucosamine 6-phosphate [RHEA:23804]

Pathway: UDP-N-acetyl-alpha-D-glucosamine biosynthesis (nucleotide-sugar biosynthesis) in Brugia malayi.
